Redox homeostasis > thiol-based redox regulation > thioredoxin activities > atypical thioredoxin (ACHT)
Anthoceros agrestis, MapMan bin assignment (PLAZA 5.0)

Identifier: 10.4.3.5
Parent bin: Redox homeostasis > thiol-based redox regulation > thioredoxin activities

Genes assigned to this bin (1):
- AagrBONN_evm.TU.Sc2ySwM_368.1735
